# Mannose type O-glycan biosynthesis - Agromyces badenianii
KEGG pathway agm00515
Organism: Agromyces badenianii (Prokaryotes > Bacteria > Actinomycetota > Agromyces)
Genes are placed on KEGG's reference pathway by orthology. The organism may not use every step.
Only part of this genome's gene assignments is listed here.
Class: Metabolism > Glycan biosynthesis and metabolism

Biosynthesis of mammalian O-mannosyl glycans is initiated by the transfer of mannose from mannose-P-Dol to serine or threonine residue, followed by extensions with N-acetylglucosamine (GlcNAc) and galactose (Gal) to generate core M1, M2 and M3 glycans. Core M1 and M2 glycans can then be further attached by fucose residues, sialic acid terminals and sulfatded glucuroinc acid terminals. Core M3 glycan is involved in the synthesis of alpha-dystroglycan, a heavily glycosylated protein found in muscle and brain tissues. Core M3 glycan contains a tandem repeat of ribitol 5-phosphate (Rbo5P) and -alpha3-GlcA-beta3-Xyl- repeating structures. Defects of genes encoding core glycans and modified core M3 glycans are associated with various congenital diseases, such as muscular dystrophies caused by reduced O-mannosylation of alpha-dystroglycan in skeletal muscles.

## Reactions
  Dolichyl phosphate D-mannose + [Protein]-L-serine => (Man)1 (Ser/Thr)1. Dolichyl phosphate D-mannose + [Protein]-L-serine <=> Dolichyl phosphate + G13027 (R07620, EC 2.4.1.109). Catalysed by dolichyl-phosphate-mannose-protein mannosyltransferase: DCE93_03570.
